Prephenate biosynthesis in Clostridium ragsdalei P11

Class: Metabolic intermediate biosynthesis. Proteins placed by automatic annotation (unreviewed entries).

Sub-pathway: prephenate from chorismate
Step 1 of 1: chorismate mutase (EC 5.4.99.5); prephenate dehydratase (EC 4.2.1.51). Genes: pheA (CLRAG_35130, A0A1A6AJT1)
  chorismate = prephenate [RHEA:13897]
  prephenate + H(+) = 3-phenylpyruvate + CO2 + H2O [RHEA:21648]
